Glycogen biosynthesis in Pseudomonas jessenii

Class: Glycan biosynthesis. Proteins placed by automatic annotation (unreviewed entries).

Member: starch synthase (EC 2.4.1.21). Genes: glgA (SAMN04490187_3865, A0A231GS64), glgA (FHG55_27730, A0A5C4KQ33)
  [(1->4)-alpha-D-glucosyl](n) + ADP-alpha-D-glucose = [(1->4)-alpha-D-glucosyl](n+1) + ADP + H(+) [RHEA:18189]
Other members. Genes: glgB (SAMN04490187_3856, A0A231GRS4), glgB (FHG55_12395, A0A5C4L0R0)
